Organism: Sphingomonas dokdonensis. Proteins placed by automatic annotation (unreviewed entries).

Sub-pathway: L-glutamate 5-semialdehyde from L-glutamate
Step 1 of 2: glutamate 5-kinase (EC 2.7.2.11). Genes: proB (SPDO_03920, A0A245ZUU3)
  L-glutamate + ATP = L-glutamyl 5-phosphate + ADP [RHEA:14877]
Step 2 of 2: glutamate-5-semialdehyde dehydrogenase (EC 1.2.1.41). Genes: proA (SPDO_02230, A0A245ZUD1)
  L-glutamate 5-semialdehyde + phosphate + NADP(+) = L-glutamyl 5-phosphate + NADPH + H(+) [RHEA:19541]

Sub-pathway: L-proline from L-glutamate 5-semialdehyde
Step 1 of 1: pyrroline-5-carboxylate reductase (EC 1.5.1.2). Genes: proC (SPDO_05560, A0A245ZVA0)
  L-proline + NADP(+) = (S)-1-pyrroline-5-carboxylate + NADPH + 2 H(+) [RHEA:14109]
  L-proline + NAD(+) = (S)-1-pyrroline-5-carboxylate + NADH + 2 H(+) [RHEA:14105]

Pathway: L-proline biosynthesis (amino-acid biosynthesis) in Sphingomonas dokdonensis.
